1307443.5 (emmamglass/PATHGENN): Aminobenzoate degradation
Organism: Fusobacterium hwasookii ChDC F206
5 reactions and 8 genes.
The model file names no subsystems; reactions are grouped by the subsystem or pathway that their identifiers have in BiGG, VMH, KEGG or MetaCyc, so a group may be only a fragment of its pathway.
Gene identifiers with a prefix, such as bhm:D558_0941, appear to be sequence matches in KEGG and can belong to other species.

- (S)-Mandelate + FMN <-> Benzoylformate + FMNH2 in the cytosol. (S)-2-Hydroxy-2-Phenylacetate:Acceptor 2-Oxidoreductase (EC 1.1.99.31), encoded by bhm:D558_0941.
- 4-Nitrophenyl phosphate + H2O <-> PNP + Phosphate in the cytosol. 4-Nitrophenylphosphatase (EC 3.1.3.1, 3.1.3.2, 3.1.3.41), encoded by fhw:RN87_09595 or fhw:RN87_01880.
- Vanillin + H2O + NAD <-> Vanillate + NADH + 2 H+ in the cytosol. vanillin:NAD oxidoreductase (EC 1.2.1.67), encoded by pstg:E8M01_18255.
- 3-Hydroxy-5-oxohexanoate + Acetyl-CoA <-> 3-Hydroxy-5-oxohexanoyl-CoA + Acetate in the cytosol. 3-hydroxy-5-oxohexanoyl-CoA:acetate CoA-transferase (EC 2.8.3.-, 2.8.3.8), encoded by fhw:RN87_00350 or fhw:RN87_00345.
- Benzamide + H2O -> NH3 + Benzoate in the cytosol. Acylamide aminohydrolase (EC 3.5.1.4), encoded by vei:Veis_0353 or lagg:B0E33_10030.